One subsystem of Path2Models BMID000000141261, a genome-scale metabolic model of Drosophila grimshawi: 2 reactions and 4 genes.
The model assigns no subsystems; reactions are grouped by the KEGG pathway of their KEGG reaction, so a group may be only a fragment of its pathway. Arrows are two-way because the pipeline did not curate directions.

- H2O + crotonoyl-CoA(4-) ⇌ (S)-3-hydroxybutanoyl-CoA(4-) in the intracellular. (S)-3-Hydroxybutanoyl-CoA hydro-lyase (EC 4.2.1.-, 4.2.1.116, 4.2.1.17, 4.2.1.55), encoded by Mtpalpha or Echs1.
- CoA + acetoacetyl-CoA(4-) ⇌ 2 acetyl-CoA(4-) in the intracellular. Acetyl-CoA:acetyl-CoA C-acetyltransferase (EC 2.3.1.16, 2.3.1.9), encoded by Acat2 or Acat1.

Genes: Mtpalpha, Echs1, Acat2, Acat1

Subsystem: Benzoate degradation